Protein modification > cysteine disulfide formation > chloroplast > protein disulfide isomerase (SCO2/CYO1)
Hordeum vulgare, MapMan bin assignment (PLAZA 5.0)

Identifier: 18.12.2.3
Parent bin: Protein modification > cysteine disulfide formation > chloroplast

Genes assigned to this bin (1):
- Horvu_MOREX_5H01G395000
